7,8-dihydroneopterin triphosphate biosynthesis in Spirosoma arboris

Class: Cofactor biosynthesis. Proteins placed by automatic annotation (unreviewed entries).

Sub-pathway: 7,8-dihydroneopterin triphosphate from GTP
Step 1 of 1: GTP cyclohydrolase I (EC 3.5.4.16). Genes: folE (GO755_21425, A0A7K1SGB9)
  GTP + H2O = 7,8-dihydroneopterin 3'-triphosphate + formate + H(+) [RHEA:17473]
